EMBL GEMs Rhodospirillum centenum SW SW ATCC 51521: 4 hydroxyphenylacetate catabolism
Organism: Rhodospirillum centenum SW SW ATCC 51521
7 reactions and 3 genes.
The model file names no subsystems; reactions are grouped by the subsystem or pathway that their identifiers have in BiGG, VMH, KEGG or MetaCyc, so a group may be only a fragment of its pathway.

1. 4 hydroxyphenylacetate 3 monooxygenase FADH2 (4HOXPACMOF), EC 1.14.14.9
   FADH2 + O2 + 4-Hydroxyphenylacetate -> FAD + H2O + 3-4-Dihydroxyphenylacetate  (cytosol)

2. 3 4 dihydroxyphenylacetate 2 3 dioxygenase (DHPDO), EC 1.13.11.15
   O2 + 3-4-Dihydroxyphenylacetate -> H+ + 2-Hydroxy-5-carboxymethylmuconate-Semialdehyde  (cytosol)
   Genes: WP_012567003.1

3. 4 carboxy 2 hydroxymuconate 6 semialdehyde dehydrogenase (CMCMSAD), EC 1.2.1.60
   H2O + NAD+ + 2-Hydroxy-5-carboxymethylmuconate-Semialdehyde -> 2 H+ + NADH + 5-Carboxymethyl-2-hydroxymuconate  (cytosol)
   Genes: WP_012566549.1

4. 5 carboxymethyl 2 hydroxymuconate delta isomerase (CMHMI), EC 5.3.3.10
   5-Carboxymethyl-2-hydroxymuconate -> 5-Carboxy-2-oxohept-3-enedioate  (cytosol)

5. 5 carboxy 2 oxohept 3 enedioate decarboxylation (OPTCCL)
   H+ + 5-Carboxy-2-oxohept-3-enedioate -> CO2 + 2-Hydroxyhepta-2-4-dienedioate  (cytosol)
   Genes: WP_012565387.1

6. 2hh24dd hydratase (2HH24DDH)
   H2O + 2-Hydroxyhepta-2-4-dienedioate -> 4-Hydroxy-2-ketopimelate  (cytosol)

7. 4h2kpi Lyase (4H2KPILY), EC 4.1.2.52
   4-Hydroxy-2-ketopimelate -> Pyruvate + Succinic semialdehyde  (cytosol)